1032071.3 (emmamglass/PATHGENN): Starch and sucrose metabolism
Organism: Arcobacter thermotolerans D2610
5 reactions and 4 genes.
The model file names no subsystems; reactions are grouped by the subsystem or pathway that their identifiers have in BiGG, VMH, KEGG or MetaCyc, so a group may be only a fragment of its pathway.
Identifiers like ccoc:CCON33237_0119 are KEGG genes, often of other species, which seem to stand in for this genome's matching genes.

- CTP + Glucose-1-phosphate <-> CDP-glucose + PPi in the cytosol. Ctp:Alpha-D-Glucose-1-Phosphate Cytidylyltransferase (EC 2.7.7.33), encoded by ccoc:CCON33237_0119.
- Maltose + H2O <-> 2 ALPHA-D-GLUCOSE in the cytosol. maltose glucohydrolase (EC 3.2.1.20), encoded by dco:SAMEA4475696_1400.
- H2O + Sucrose <-> FRUCTOSE + ALPHA-D-GLUCOSE in the cytosol. R06088 (EC 3.2.1.20, 3.2.1.26, 3.2.1.48), encoded by dco:SAMEA4475696_1400.
- beta-D-Glucose 1-phosphate <-> beta-D-Glucose 6-phosphate in the cytosol. beta-D-Glucose 1-phosphate 1,6-phosphomutase (EC 5.4.2.6), encoded by falb:HYN59_11795.
- UDPglucuronate <-> UDPgalacturonate in the cytosol. UDP glucuronic epimerase (EC 5.1.3.6), encoded by deo:CAY53_10930.

Genes: ccoc:CCON33237_0119, dco:SAMEA4475696_1400, falb:HYN59_11795, deo:CAY53_10930